superpathway of anthocyanin biosynthesis (from pelargonidin 3-O-glucoside)

Organism: Brassica rapa FPsc
Source: Brapa_fpscCyc enzyme list, placed on PMN pathways by enzyme name (computationally predicted pathway/genome database)

Identifier: PWY-5312
Pathway class: Anthocyanin Biosynthesis
Sub-pathways: pelargonidin conjugates biosynthesis; salvianin biosynthesis
Expected taxonomic range: Spermatophyta
Expected taxonomic range: Magnoliopsida
References: PMID 11809447, 10066805, 10845463, 12481098, 15842621, 15165190, 11905966, 751641, 11598135

Summary (from the reference record of this pathway):
General background: The superpathway of anthocyanin biosynthesis that originates from pelargonidin 3-O-glucoside comprises the formation of compounds such as salvianin, anthocyanidin sophoroside and pelargondin conjugates. Those anthocyanins contribute to the wide variation of flower colors in various species being likewise attractive for pollinating insects and floriculturists. Salvianin, the predominant anthocyanin causing the scarlet flower coloration of Salvia splendens has two malonyl groups linked to the 4" and 6"-hydroxyl groups of the 5-glucosyl moiety [PMID 11809447]. Its biosynthesis represents a species-specific variety of the decoration of pelargonin that involves glucosylation and aromatic and aliphatic acylation to increase stability, solubility and color variation of the chromophoric anthocyanins [PMID 10066805] [PMID 10845463]. Anthocyanins are produced in two distinguished sets of reactions, the first one (early-stage) leading to the first stable anthocyanidin, i.e. anthocyanidin-3-O-glucosides and the second one (late-stage) comprising further modification of those compounds such as glycosylation, acylation and methylation. These late-stage reactions are concerned with fine adjustment for a variety of floral color which is diverse and less understood than the steps involved in the early-stage reactions [PMID 10066805] [PMID 10845463]. The decoration of pelargonidin is typical for a variety of plants such as Perilla frutescens, Verbena hybrida, Silene dioica [PMID 10066805] and Dahlia variabilis [PMID 12481098]. Many of the above mentioned plants are characterized by anthocyanins that are intermediately 5-O-glucosylated. Antocyanidins often occur as sophoroside, i.e. a diglucoside that consists of glucose attached to the 2''-O-position of the 3-O-glucose moiety of anthocyanidins. The anthocyanidin that confers the bright blue color to Ipomoea nil (a member of the Convolvulacea) is a sophoroside that forms a complex with several caffeoyl residues, known as Wedding Bells Anthocyanin (HBA). Reddish-brown flowers of dusky mutants of Ipomoea nil contain Heavenly Blue Antocyanin (WBA) representing the most favorite flower hue for Japanese floriculturists [PMID 15842621]. About the pathways: Salvianin Pelargonidin 3-O-β-D-glucoside represents the starting compound that is stepwise converted into bisdemalonylsalvianin, the precursor for the aliphatic acylation with malonyl-CoA. Those reactions involve 5-O-glucosylation [PMID 10066805] and 3-aromatic acylation with caffeic acid [PMID 10845463] which may proceed via two parallel pathway branches. Bisdemalonylsalvianin is further malonylated twice on its 5-O-glucosidic moiety which is carried out by two different regio-specific malonyltransferases [PMID 11598135] [PMID 15165190]. Pelargonidin conjugates The 5-O-glucosylation of anthocyanidin-3-O-glucosides, catalyzed by the anthocyanin 5-O-glucosyltransferase (5-GT) does not significantly change the color of anthocyanins but is important for further modification of anthocyanin molecules [PMID 11905966] [PMID 10066805]. A significant contribution to intensification of color and color shift towards blue is accomplished by aromatic acylation with hydroxycinnamic acids of the anthocyanin molecules due to a bathochromic shift. The enzyme catalyzing this step, anthocyanin 3-O-glucoside-6"-O-acyltransferase has been characterized in Perilla frutescens [PMID 10845463]. The exact metabolic succession of aromatic acylation (C-ring 3-position, A-ring 5-position) of the anthocyanin glucosides (mono-, diglucoside) is not known and may depend on the species involved. The malonylation of anthocyanins, for instance catalyzed by the anthocyanidin 3-O-glucoside-6"-O-malonyltransferase [PMID 12481098] generally occurs under strict regiocontrol during the late stage of their biosynthesis. Other modifications of the anthocyanins involve further glycosylations catalyzed by anthocyanidin 3-O-glucoside-6"-O-rhamnosyltransferase and anthocyanidin 3-O-rutinoside-5-O-glucosyltransferase [PMID 751641]. Anthocyanin sophoroside The crucial step in the formation of anthocyanidin sophoroside as precursors for HBA and WBA in Ipomoea is catalyzed by the anthocyanidin 3-O-glucoside 2-O''-glucosyltransferase (3GGT). The enzyme adds glucose to anthocyanidin 3-glucosides at the 2''-O-position of the glucose moiety forming the corresponding sophorosides. Although the enzyme accepts all three major anthocyanidin 3-O-glucoside, anthocyanidin 3,5-diglucoside are not suitable substrates for the 3GGT [PMID 15842621].

Reaction steps:
1. UDP-α-D-glucose + pelargonidin-3-O-β-D-glucoside => pelargonidin 3-O-sophoroside + UDP + H+ (EC 2.4.1.-; RXN-8177)
   enzyme: anthocyanidin 3-O-glucoside 2''-O-glucosyltransferase, encoded by Brara.C01369
[pelargonidin conjugates biosynthesis]
2. UDP-β-L-rhamnose + pelargonidin-3-O-β-D-glucoside => pelargonidin-3-O-rutinoside + UDP + H+ (EC 2.4.1.-; RXN-7830)
   no enzyme is linked to this step in the database
3. UDP-α-D-glucose + pelargonidin-3-O-rutinoside => pelargonidin-3-O-rutinoside-5-O-β-D-glucoside + UDP + H+ (EC 2.4.1.116; RXN-7832)
   no enzyme is linked to this step in the database
4. pelargonidin-3-O-β-D-glucoside + UDP-α-D-glucose => pelargonidin-3,5-di-O-β-D-glucoside + UDP (EC 2.4.1; RXN-7828)
   no enzyme is linked to this step in the database
5. pelargonidin-3-O-β-D-glucoside + malonyl-CoA => pelargonidin-3-O-(6-O-malonyl-β-D-glucoside) + coenzyme A (EC 2.3.1.171; RXN-7834)
   no enzyme is linked to this step in the database
6. pelargonidin-3-O-β-D-glucoside + (E)-caffeoyl-CoA => pelargonidin 3-O-β-D-caffeoylglucoside + pelargonidin 3-O-β-D-caffeoylglucoside + coenzyme A (EC 2.3.1; RXN-7997)
   no enzyme is linked to this step in the database
7. (E)-4-coumaroyl-CoA + pelargonidin-3-O-β-D-glucoside => pelargonidin 3-O-β-D-p-coumaroylglucoside + coenzyme A (EC 2.3.1.-; RXN-7998)
   enzyme: anthocyanidin 3-O-glucoside 6''-O-acyltransferase, encoded by Brara.D01363, Brara.I04563, Brara.C04426, Brara.A02001
[salvianin biosynthesis]
8. UDP-α-D-glucose + pelargonidin 3-O-β-D-caffeoylglucoside => bisdemalonylsalvianin + UDP (EC 2.4.1; RXN-8140)
   no enzyme is linked to this step in the database
   follows step 6
9. pelargonidin-3,5-di-O-β-D-glucoside + (E)-caffeoyl-CoA => bisdemalonylsalvianin + coenzyme A (EC 2.3.1; RXN-8138)
   no enzyme is linked to this step in the database
   follows step 4
10. bisdemalonylsalvianin + malonyl-CoA => coenzyme A + monodemalonylsalvianin (EC 2.3.1.172; 2.3.1.172-RXN)
   enzyme: malonyl-CoA:pelargonidin-3-O-(6-caffeoyl-beta-D-glucoside)-5-O-beta-D-glucoside 6-O-malonyltransferase, encoded by Brara.I00344
   follows step 8
11. monodemalonylsalvianin + malonyl-CoA => salvianin + coenzyme A (EC 2.3.1.214; RXN-8139)
   no enzyme is linked to this step in the database

Genes (6): Brara.C01369, Brara.D01363, Brara.I04563, Brara.C04426, Brara.A02001, Brara.I00344
